Organism: Bos taurus

Inferred computationally, by protein orthology, from the curated human pathway; names of forms and residue numbers follow that pathway's proteins.

Steps, following the curated links (steps without a link are placed after those that make their inputs):

Step 1: BRAP binds RAS:GTP
Inputs: p21 RAS:GTP [plasma membrane] + BRAP [cytosol]
Outputs: p21 RAS:GTP:BRAP [plasma membrane]
Where:
  p21 RAS:GTP = complex of GTP, mature p21 RAS
  mature p21 RAS = any of S-Farn-Me-PalmS KRAS4A, S-Farn-Me PalmS NRAS, S-Farn-Me-2xPalmS HRAS homologue G3MXH2
  S-Farn-Me-PalmS KRAS4A: with S-farnesyl-L-cysteine methyl ester at 186, S-palmitoyl-L-cysteine at 180
  S-Farn-Me PalmS NRAS: with S-farnesyl-L-cysteine methyl ester at 186, S-palmitoyl-L-cysteine at 181
  S-Farn-Me-2xPalmS HRAS homologue G3MXH2: with S-farnesyl-L-cysteine methyl ester at 186, S-palmitoyl-L-cysteine at 181, S-palmitoyl-L-cysteine at 184
  p21 RAS:GTP:BRAP = complex of p21 RAS:GTP, BRAP
References, PMID: 19091743, 14724641, 23105109, 18332145
Leads to: step 2

Step 2: BRAP autoubiquitinates
Inputs: p21 RAS:GTP:BRAP [plasma membrane] + ubiquitin [cytosol]
Outputs: p21 RAS:GTP:ub-BRAP [plasma membrane]
Catalysed by: p21 RAS:GTP:BRAP [plasma membrane], ubiquitin protein ligase activity (active unit: BRAP) (EC 2.3.2.-)
Where:
  ubiquitin = any of UBB(1-76), UBA52(1-76), RPS27A(1-76), UBC(1-76)
  p21 RAS:GTP:ub-BRAP = complex of p21 RAS:GTP, BRAP {ubiquitinylated lysine}
References, PMID: 19091743, 14724641, 18332145

Step 3: PTPN3 binds p-T183,Y185 MAPK12
Inputs: p-T183,Y185-MAPK12 + PTPN3
Outputs: PTPN3:p-T183,Y185-MAPK12
Takes place in: cytosol
Where:
  p-T183,Y185-MAPK12: with O-phospho-L-threonine at 183, O-phospho-L-threonine at 185
  PTPN3:p-T183,Y185-MAPK12 = complex of p-T183,Y185-MAPK12, PTPN3
References, PMID: 15851477, 25314968, 20332238
Leads to: step 5

Step 4: MAPK12 phosphorylates PTPN3
Inputs: PTPN3:p-T183,Y185-MAPK12 + ATP
Outputs: ADP + p-S459 PTPN3:p-T183,Y185-MAPK12
Takes place in: cytosol
Catalysed by: PTPN3:p-T183,Y185-MAPK12, protein serine/threonine kinase activity (active unit: MAPK12) (EC 2.7.11.-)
Where:
  p-S459 PTPN3:p-T183,Y185-MAPK12 = complex of p-S459 PTPN3, p-T183,Y185-MAPK12
  p-S459 PTPN3: with O-phospho-L-serine at 459
References, PMID: 22730326, 15851477, 25314968, 20332238

Step 5: PTPN3 dephosphorylates MAPK12
Inputs: 2 H2O + PTPN3:p-T183,Y185-MAPK12
Outputs: 2 Pi + MAPK12 + PTPN3
Takes place in: cytosol
Catalysed by: PTPN3:p-T183,Y185-MAPK12, protein tyrosine phosphatase activity (active unit: PTPN3) (EC 3.1.3.48)
References, PMID: 15851477, 25314968, 20332238

Step 6: PTPN7 binds p-T,Y-MAPK
Inputs: p-ERK dimer + PTPN7
Outputs: PTPN7:p-T,Y-MAPK dimers
Takes place in: cytosol
Where:
  p-ERK dimer = any of p-T202, Y204 MAPK3 dimer, p-T185,Y187 MAPK1 dimer
  p-T202, Y204 MAPK3 dimer = complex of 2 p-T202,Y204-MAPK3
  p-T202,Y204-MAPK3: with O-phospho-L-threonine at 202, O4'-phospho-L-tyrosine at 204
  p-T185,Y187 MAPK1 dimer = complex of 2 p-T185,Y187-MAPK1
  p-T185,Y187-MAPK1: with O-phospho-L-threonine at 185, O4'-phospho-L-tyrosine at 187
  PTPN7:p-T,Y-MAPK dimers = complex of p-ERK dimer, PTPN7
References, PMID: 10206983, 10702794, 12583813, 10415025
Follows, from another pathway: p-T,Y MAPKs dimerize
Leads to: step 7

Step 7: PTPN7 dephosphorylates ERKs
Inputs: 2 H2O + PTPN7:p-T,Y-MAPK dimers
Outputs: 2 Pi + PTPN7:p-T-MAPK dimers
Takes place in: cytosol
Catalysed by: PTPN7:p-T,Y-MAPK dimers, non-membrane spanning protein tyrosine phosphatase activity (active unit: PTPN7) (EC 3.1.3.48)
Where:
  PTPN7:p-T-MAPK dimers = complex of p-T-ERK dimers, PTPN7
  p-T-ERK dimers = any of p-T185-MAPK1 dimer, p-T203 MAPK3 dimer
  p-T185-MAPK1 dimer = complex of 2 p-T185-MAPK1
  p-T185-MAPK1: with O-phospho-L-threonine at 185
  p-T203 MAPK3 dimer = complex of 2 p-T202-MAPK3
  p-T202-MAPK3: with O-phospho-L-threonine at 202
References, PMID: 10206983, 10702794

Step 8: PP5 dephosphorylates RAF1 S338
Inputs: H2O [cytosol] + p21RAS:GTP:activated RAF1 homo/heterodimer [plasma membrane]
Outputs: Pi [cytosol] + p21RAS:GTP:dephosphorylated RAF1 homo/heterodimer [plasma membrane]
Catalysed by: PPP5C [cytosol], protein serine/threonine phosphatase activity (EC 3.1.3.16)
Where:
  p21RAS:GTP:activated RAF1 homo/heterodimer = complex of Ghost homologue of p-S338,Y341,T491,S494,S621 RAF1, p21 RAS:GTP, 'activator' RAFs, YWHAB dimer
  'activator' RAFs = any of p-S446,S729-BRAF, phospho-ARAF {O-phospho-L-serine at 582, O-phospho-L-serine at 299, O4'-phospho-L-tyrosine at 302, O-phospho-L-threonine at 452, O-phospho-L-threonine at 455}, p-S446,T599,S602,S729 BRAF, phospho-KSR1 {O-phospho-L-serine at 311, O4'-phospho-L-tyrosine at 602}
  p-S446,S729-BRAF: with O-phospho-L-serine at 446, O-phospho-L-serine at 729
  p-S446,T599,S602,S729 BRAF: with O-phospho-L-serine at 446, O-phospho-L-serine at 729, O-phospho-L-threonine at 599, O-phospho-L-serine at 602
  YWHAB dimer = complex of 2 YWHAB
  p21RAS:GTP:dephosphorylated RAF1 homo/heterodimer = complex of p21 RAS:GTP, 'activator' RAFs, YWHAB dimer, Ghost homologue of p-Y341,T491,S494,S621 RAF1
References, PMID: 21779496, 16892053
Leads to: step 9

Step 9: PP2A dephosphorylates RAF1
Inputs: p21RAS:GTP:dephosphorylated RAF1 homo/heterodimer [plasma membrane] + H2O [cytosol]
Outputs: Pi [cytosol] + p21RAS:GTP:p-S621 RAF1 homo/heterodimer [plasma membrane]
Catalysed by: PP2A [cytosol], protein serine/threonine phosphatase activity (EC 3.1.3.16)
Where:
  p21RAS:GTP:p-S621 RAF1 homo/heterodimer = complex of p21 RAS:GTP, 'activator' RAFs, Ghost homologue of p-S621-RAF1, YWHAB dimer
  PP2A = complex of PP2A regulatory subunit B56, PP2A-subunit A, PP2A-catalytic subunit C
  PP2A regulatory subunit B56 = any of PPP2R5A, PPP2R5B, PPP2R5D, PPP2R5C, PPP2R5E
  PP2A-subunit A = any of PPP2R1A, PPP2R1B
  PP2A-catalytic subunit C = any of PPP2CA, PPP2CB
References, PMID: 21779496, 15664191

Step 10: PAQR3 binds inactive RAFs
Inputs: PAQR3 [Golgi membrane] + inactive RAFs [cytosol]
Outputs: PAQR3:inactive RAFs [Golgi membrane]
Where:
  inactive RAFs = any of phospho-ARAF {O-phospho-L-serine at 214, O-phospho-L-serine at 582}, p-S365,S446,S729 BRAF
  p-S365,S446,S729 BRAF: with O-phospho-L-serine at 365, O-phospho-L-serine at 446, O-phospho-L-serine at 729
  PAQR3:inactive RAFs = complex of PAQR3, inactive RAFs
References, PMID: 18515281, 18547165, 17724343

Step 11: Nuclear DUSPs dephosphorylate MAPKs
Inputs: H2O [cytosol] + p-T,Y MAPK monomers and dimers [nucleoplasm]
Outputs: MAPK monomers and dimers [nucleoplasm] + Pi [nucleoplasm]
Catalysed by: nuclear MAPK DUSPs [nucleoplasm], protein tyrosine/serine/threonine phosphatase activity (EC 3.1.3)
Where:
  p-T,Y MAPK monomers and dimers = any of p-T,Y MAPK dimers, p-T,Y MAPKs
  p-T,Y MAPK dimers = any of p-T202, Y204 MAPK3 dimer, p-Y185,Y187 MAPK1 dimer
  p-Y185,Y187 MAPK1 dimer = complex of 2 p-T185,Y187-MAPK1
  p-T,Y MAPKs = any of p-T185,Y187-MAPK1, p-T202,Y204-MAPK3
  MAPK monomers and dimers = any of MAPK1, MAPK3, MAPK1 dimer, MAPK3 dimer
  MAPK1 dimer = complex of 2 MAPK1
  MAPK3 dimer = complex of 2 MAPK3
  nuclear MAPK DUSPs = any of DUSP5, DUSP1, DUSP2, DUSP4, DUSP8, DUSP10, DUSP16
References, PMID: 22569528, 20463170, 17208316
Follows, from another pathway: Phosphorylated MAPKs translocate into the nucleus

Step 12: Cytosolic DUSPs dephosphorylate MAPKs
Inputs: H2O + p-T,Y MAPK monomers and dimers
Outputs: Pi + MAPK monomers and dimers
Takes place in: cytosol
Catalysed by: cytosolic MAPK DUSPs, protein tyrosine/serine/threonine phosphatase activity (EC 3.1.3)
Where:
  cytosolic MAPK DUSPs = any of DUSP6, DUSP7, DUSP9, DUSP16, DUSP10, DUSP8
References, PMID: 22569528, 20463170, 17208316
Follows, from another pathway: p-T,Y MAPKs dimerize

Step 13: PEBP1 binds activated RAF1
Inputs: PEBP1 [cytosol] + p21RAS:GTP:activated RAF1 homo/heterodimer [plasma membrane]
Outputs: p21 RAS:GTP:activated RAF1 homo/heterodimer:PEBP1 [plasma membrane]
Where:
  p21 RAS:GTP:activated RAF1 homo/heterodimer:PEBP1 = complex of PEBP1, p21RAS:GTP:activated RAF1 homo/heterodimer
References, PMID: 10757792, 17097642, 19158341, 25597358, 18294816, 10490027

Step 14: BRAP binds KSR1:MARK3
Inputs: KSR1:MARK3 + BRAP
Outputs: BRAP:KSR1:MARK3
Takes place in: cytosol
Where:
  KSR1:MARK3 = complex of MARK3, KSR1
  BRAP:KSR1:MARK3 = complex of KSR1:MARK3, BRAP
References, PMID: 19091743, 14724641, 18332145

Participating genes (sub-pathways included) (40): ARAF, BRAF, BRAP, DUSP1, DUSP10, DUSP16, DUSP2, DUSP4, DUSP5, DUSP6, DUSP7, DUSP8, DUSP9, G3MXH2, KRAS, KSR1, MAPK1, MAPK12, MAPK3, MARK3, NRAS, PAQR3, PEBP1, PPP2CA, PPP2CB, PPP2R1A, PPP2R1B, PPP2R5A, PPP2R5B, PPP2R5C, PPP2R5D, PPP2R5E, PPP5C, PTPN3, PTPN7, RPS27A, UBA52, UBB, UBC, YWHAB

These steps make up the pathway: Negative regulation of MAPK pathway
Reactome R-BTA-5675221

Part of: RAF/MAP kinase cascade
Contains the pathways:
- Negative feedback regulation of MAPK pathway

References, PMID: 17496916, 19158341, 23443682, 21779496, 16892053, 19219045, 15664191